# MAPK signaling pathway - plant - Cucurbita moschata (crookneck pumpkin)
KEGG pathway cmos04016
Organism: Cucurbita moschata (crookneck pumpkin) (Eukaryotes > Plants > Eudicots > Cucumber family)
Genes are placed on KEGG's reference pathway by orthology. The organism may not use every step.
Class: Environmental Information Processing > Signal transduction

## Interactions and regulation (reference wiring, genes placed by orthology)
* 111447398 [BAK1] indirectly activates 111445390 [MEKK1].
* 111445390 [MEKK1] activates 111441227 [MKK2] by phosphorylation.
* 111441227 [MKK2] activates 111460099 [MPK4] by phosphorylation.
* The complex of 111445390 [MEKK1] + 111447398 [BAK1] indirectly activates 111445390 [MEKK1].
* 111452881 [MKK4_5] activates 111445390 [MEKK1] and 111452292 [MPK3]/111454492 [MPK6] by phosphorylation.
* 111452292 [MPK3]/111454492 [MPK6] indirectly activates 111437621 [WRKY29].
* 111452292 [MPK3]/111454492 [MPK6] activates 111437574 [ACS1_2_6] group (111437574 [ACS1_2_6], 111446996 [ACS1_2_6], 111460262 [ACS1_2_6], 111460306 [ACS1_2_6]) by phosphorylation.
* 111460893 [OXI1] indirectly activates 111431289 [ndk] group (111431289 [ndk], 111442462 [ndk], 111447020 [ndk], 111456972 [ndk]), 111452292 [MPK3]/111454492 [MPK6] and 111443951 [ANP1]/111450592 [ANP1].
* 111443951 [ANP1]/111450592 [ANP1] activates 111452881 [MKK4_5] by phosphorylation.
* 111431289 [ndk] group activates 111452292 [MPK3]/111454492 [MPK6] by phosphorylation.
* 111443025 [TMEM222]/111447395 [TMEM222] activates 111431949 [ETR] group (111431949 [ETR], 111436128 [ETR], 111444177 [ETR], 111460724 [ETR]).
* 111431949 [ETR] group activates 111446547 [CTR1].
* 111446547 [CTR1] inhibits 111431703 [MKK9] by phosphorylation.
* 111431703 [MKK9] activates 111452292 [MPK3]/111454492 [MPK6] by phosphorylation.
* 111442373 [MKK3] activates 111447769 [MPK7_14] by phosphorylation.
* 111447769 [MPK7_14] indirectly induces expression of 111432718 [PR1] group (111432718 [PR1], 111434612 [PR1], 111434613 [PR1], 111434614 [PR1], 111436557 [PR1], 111436562 [PR1], 111436566 [PR1], 111436567 [PR1], 111447197 [PR1], 111454848 [PR1], 111454851 [PR1], 111455249 [PR1], 111455250 [PR1], 111455404 [PR1], 111455417 [PR1], 111455425 [PR1], 111455433 [PR1], 111455436 [PR1], 111459946 [PR1], 111460023 [PR1], 111460042 [PR1], 111460100 [PR1]).
* 111442373 [MKK3] activates 111454492 [MPK6] by phosphorylation.
* 111454492 [MPK6] inhibits 111431111 [MYC2] by phosphorylation.
* 111431111 [MYC2] represses expression of 111431189 [CHIB] group (111431189 [CHIB], 111433851 [CHIB], 111453081 [CHIB], 111453082 [CHIB], 111453083 [CHIB]).
* 111450621 [XRN4] indirectly inhibits 111443117 [EBF1_2] group (111443117 [EBF1_2], 111444366 [EBF1_2], 111446279 [EBF1_2], 111450696 [EBF1_2], 111454234 [EBF1_2], 111461733 [EBF1_2], 111462698 [EBF1_2]).
* 111432057 [ERF1] group (111432057 [ERF1], 111436864 [ERF1], 111437308 [ERF1], 111460680 [ERF1], 111464002 [ERF1]) induces expression of 111431189 [CHIB] group.
* 111438183 [PYL] group (111438183 [PYL], 111441520 [PYL], 111442767 [PYL], 111453543 [PYL], 111456708 [PYL]) inhibits 111430727 [PP2C] group (111430727 [PP2C], 111430899 [PP2C], 111436781 [PP2C], 111445318 [PP2C], 111449394 [PP2C], 111452249 [PP2C], 111452315 [PP2C], 111454052 [PP2C], 111457506 [PP2C], 111461658 [PP2C], 111462652 [PP2C], 111464479 [PP2C]).
* 111430727 [PP2C] group inhibits 111434955 [SNRK2]/111463081 [SNRK2] by dephosphorylation.
* 111434955 [SNRK2]/111463081 [SNRK2] indirectly activates 111433865 [MAPKKK17_18] group (111433865 [MAPKKK17_18], 111437119 [MAPKKK17_18], 111442896 [MAPKKK17_18], 111448621 [MAPKKK17_18], 111453267 [MAPKKK17_18], 111455196 [MAPKKK17_18]).
* 111433865 [MAPKKK17_18] group activates 111442373 [MKK3].
* 111441227 [MKK2] activates 111460099 [MPK4]/111454492 [MPK6] by phosphorylation.
* 111439138 [RBOH]/111442268 [RBOH] indirectly induces expression of 111460893 [OXI1].
* 111439582 [ER]/111442963 [ER] activates 111430839 [YDA]/111449425 [YDA].
* 111430839 [YDA]/111449425 [YDA] activates 111452881 [MKK4_5] by phosphorylation.
* 111452292 [MPK3]/111454492 [MPK6] inhibits 111449504 [SPCH] by phosphorylation.

## Genes
* 111431289: uncharacterized protein LOC111431289 [K00940; EC 2.7.4.6]
* 111442462: nucleoside diphosphate kinase [K00940; EC 2.7.4.6]
* 111447020: nucleoside diphosphate kinase 3-like [K00940; EC 2.7.4.6]
* 111456972: uncharacterized protein LOC111456972 [K00940; EC 2.7.4.6]
* 111432430: calmodulin [K02183]
* 111437411: calmodulin-like protein 8 [K02183]
* 111439250: calmodulin-7-like [K02183]
* 111445127: probable calcium-binding protein CML45 [K02183]
* 111448126: calmodulin-7 [K02183]
* 111453553: calmodulin [K02183]
* 111457482: calmodulin-beta-like [K02183]
* 111459135: calmodulin-7 [K02183]
* 111461412: calmodulin-7-like [K02183]
* 111464061: calmodulin-like [K02183]
* 111443269: catalase [K03781; EC 1.11.1.6]
* 111446504: catalase [K03781; EC 1.11.1.6]
* 111450353: catalase [K03781; EC 1.11.1.6]
* 111454551: catalase [K03781; EC 1.11.1.6]
* 111452881: mitogen-activated protein kinase kinase 5-like [K13413; EC 2.7.12.2]
* 111445390: mitogen-activated protein kinase kinase kinase 1 [K13414; EC 2.7.11.25]
* 111447398: BRASSINOSTEROID INSENSITIVE 1-associated receptor kinase 1-like [K13416; EC 2.7.10.1, 2.7.11.1]
* 111431111: transcription factor MYC2-like [K13422]
* 111464886: probable WRKY transcription factor 26 [K13424]
* 111437621: WRKY transcription factor 29 [K13426]
* 111439138: respiratory burst oxidase homolog protein C-like [K13447; EC 1.6.3.-, 1.11.1.-]
* 111442268: respiratory burst oxidase homolog protein D-like [K13447; EC 1.6.3.-, 1.11.1.-]
* 111432718: pathogenesis-related protein 1A-like [K13449]
* 111434612: pathogenesis-related protein PRB1-3-like [K13449]
* 111434613: basic form of pathogenesis-related protein 1-like [K13449]
* 111434614: basic form of pathogenesis-related protein 1-like [K13449]
* 111436557: basic form of pathogenesis-related protein 1-like [K13449]
* 111436562: basic form of pathogenesis-related protein 1-like [K13449]
* 111436566: basic form of pathogenesis-related protein 1-like [K13449]
* 111436567: basic form of pathogenesis-related protein 1-like [K13449]
* 111447197: basic form of pathogenesis-related protein 1-like [K13449]
* 111454848: pathogenesis-related protein 1-like [K13449]
* 111454851: pathogenesis-related protein PRB1-3-like [K13449]
* 111455249: pathogenesis-related protein 1-like [K13449]
* 111455250: pathogenesis-related protein 1-like [K13449]
* 111455404: pathogenesis-related protein 1B-like [K13449]
* 111455417: basic form of pathogenesis-related protein 1-like [K13449]
* 111455425: basic form of pathogenesis-related protein 1-like [K13449]
* 111455433: pathogenesis-related protein 1-like [K13449]
* 111455436: basic form of pathogenesis-related protein 1-like [K13449]
* 111459946: basic form of pathogenesis-related protein 1-like [K13449]
* 111460023: basic form of pathogenesis-related protein 1-like [K13449]
* 111460042: basic form of pathogenesis-related protein 1-like [K13449]
* 111460100: basic form of pathogenesis-related protein 1-like [K13449]
* 111438183: abscisic acid receptor PYL4-like [K14496]
* 111441520: abscisic acid receptor PYL4-like [K14496]
* 111442767: abscisic acid receptor PYL9-like [K14496]
* 111453543: abscisic acid receptor PYL4-like [K14496]
* 111456708: abscisic acid receptor PYL12-like [K14496]
* 111430727: LOW QUALITY PROTEIN: probable protein phosphatase 2C 75 [K14497; EC 3.1.3.16]
* 111430899: probable protein phosphatase 2C 8 [K14497; EC 3.1.3.16]
* 111436781: probable protein phosphatase 2C 53 [K14497; EC 3.1.3.16]
* 111445318: probable protein phosphatase 2C 24 isoform X1 [K14497; EC 3.1.3.16]
* 111449394: probable protein phosphatase 2C 75 isoform X1 [K14497; EC 3.1.3.16]
* 111452249: probable protein phosphatase 2C 24 [K14497; EC 3.1.3.16]
* 111452315: protein phosphatase 2C 16-like [K14497; EC 3.1.3.16]
* 111454052: probable protein phosphatase 2C 50 isoform X1 [K14497; EC 3.1.3.16]
* 111457506: probable protein phosphatase 2C 50 [K14497; EC 3.1.3.16]
* 111461658: probable protein phosphatase 2C 6 [K14497; EC 3.1.3.16]
* 111462652: probable protein phosphatase 2C 53 [K14497; EC 3.1.3.16]
* 111464479: probable protein phosphatase 2C 6 isoform X1 [K14497; EC 3.1.3.16]
* 111434955: serine/threonine-protein kinase SRK2I-like [K14498; EC 2.7.11.1]
* 111463081: serine/threonine-protein kinase SAPK2-like [K14498; EC 2.7.11.1]
* 111431949: ethylene receptor 2-like [K14509; EC 2.7.13.-]
* 111436128: ethylene receptor 1 [K14509; EC 2.7.13.-]
* 111444177: ethylene receptor 1-like [K14509; EC 2.7.13.-]
* 111460724: ethylene response sensor 1-like [K14509; EC 2.7.13.-]
* 111446547: serine/threonine-protein kinase CTR1-like isoform X1 [K14510; EC 2.7.11.1]
* 111454492: mitogen-activated protein kinase homolog MMK1 isoform X1 [K14512; EC 2.7.11.24]
* 111443117: EIN3-binding F-box protein 1-like [K14515]
* 111444366: EIN3-binding F-box protein 1-like [K14515]
* 111446279: EIN3-binding F-box protein 1-like isoform X1 [K14515]
* 111450696: EIN3-binding F-box protein 1-like [K14515]
* 111454234: EIN3-binding F-box protein 1-like [K14515]
* 111461733: EIN3-binding F-box protein 1-like [K14515]
* 111462698: EIN3-binding F-box protein 1-like [K14515]
* 111432057: ethylene-responsive transcription factor 1B [K14516]
* 111436864: ethylene-responsive transcription factor 1B-like [K14516]
* 111437308: ethylene-responsive transcription factor 1B-like [K14516]
* 111460680: ethylene-responsive transcription factor 1B-like [K14516]
* 111464002: ethylene-responsive transcription factor 1B-like [K14516]
* 111452292: mitogen-activated protein kinase 3 [K20536; EC 2.7.11.24]
* 111447769: mitogen-activated protein kinase homolog NTF3-like [K20537; EC 2.7.11.24]
* 111431189: basic endochitinase B [K20547; EC 3.2.1.14]
* 111433851: basic endochitinase B [K20547; EC 3.2.1.14]
* 111453081: basic endochitinase B [K20547; EC 3.2.1.14]
* 111453082: basic endochitinase B [K20547; EC 3.2.1.14]
* 111453083: basic endochitinase B [K20547; EC 3.2.1.14]
* 111450621: 5'-3' exoribonuclease 4 isoform X1 [K20553; EC 3.1.13.-]
* 111449504: transcription factor SPEECHLESS-like [K20558]
* 111460099: mitogen-activated protein kinase homolog MMK2-like isoform X1 [K20600; EC 2.7.11.24]
* 111441227: mitogen-activated protein kinase kinase 2-like [K20603; EC 2.7.12.2]
* 111431703: mitogen-activated protein kinase kinase 9-like [K20604; EC 2.7.12.2]
* 111443951: mitogen-activated protein kinase kinase kinase NPK1-like isoform X1 [K20606; EC 2.7.11.25]
* 111450592: mitogen-activated protein kinase kinase kinase NPK1-like isoform X1 [K20606; EC 2.7.11.25]
* 111442373: mitogen-activated protein kinase kinase 3 [K20607; EC 2.7.12.2]
* 111460893: serine/threonine-protein kinase OXI1 [K20714; EC 2.7.11.1]
* 111433865: mitogen-activated protein kinase kinase kinase 18-like [K20716]
* 111437119: mitogen-activated protein kinase kinase kinase 18-like [K20716]
* 111442896: mitogen-activated protein kinase kinase kinase 18-like [K20716]
* 111448621: mitogen-activated protein kinase kinase kinase 18-like [K20716]
* 111453267: mitogen-activated protein kinase kinase kinase 18-like [K20716]
* 111455196: mitogen-activated protein kinase kinase kinase 17-like [K20716]
* 111430839: mitogen-activated protein kinase kinase kinase YODA-like [K20717; EC 2.7.11.25]
* 111449425: mitogen-activated protein kinase kinase kinase YODA-like isoform X1 [K20717; EC 2.7.11.25]
* 111439582: LRR receptor-like serine/threonine-protein kinase ERL1 [K20718; EC 2.7.11.1]
* 111442963: LRR receptor-like serine/threonine-protein kinase ERECTA [K20718; EC 2.7.11.1]
* 111443025: protein REVERSION-TO-ETHYLENE SENSITIVITY1-like [K20726]
* 111447395: protein RTE1-HOMOLOG-like [K20726]
* 111437574: 1-aminocyclopropane-1-carboxylate synthase-like [K20772; EC 4.4.1.14]
* 111446996: 1-aminocyclopropane-1-carboxylate synthase [K20772; EC 4.4.1.14]
* 111460262: 1-aminocyclopropane-1-carboxylate synthase 2 [K20772; EC 4.4.1.14]
* 111460306: 1-aminocyclopropane-1-carboxylate synthase 1 [K20772; EC 4.4.1.14]
